RrC2219_p3 targets
Raphanus raphanistrum, PlantRegMap

Method: promoter scan with the factor's binding motif, no further support

Genes with the motif in their promoter (606):
RrC3488_p1, RrC1054_p3, RrC433_p6, RrC230_p9, RrC10022_p1, RrC1143_p2, RrC3742_p1, RrC7642_p1, RrC4_p7, RrC17244_p1, RrC17815_p1, RrC3322_p1, RrC2857_p4, RrC1222_p6, RrC4924_p4, RrC6957_p2, RrC3088_p2, RrC6647_p1, RrC7036_p1, RrC25379_p1, RrC7981_p1, RrC2367_p3, RrC14462_p1, RrC1075_p5, RrC5128_p1,
RrC882_p1, RrC2292_p5, RrC3383_p3, RrC1637_p3, RrC9036_p2, RrC23998_p1, RrC4730_p2, RrC15493_p1, RrC17959_p1, RrC5633_p1, RrC3723_p2, RrC6769_p1, RrC10587_p2, RrC16479_p2, RrC542_p2, RrC1831_p2, RrC7481_p2, RrC14626_p1, RrC6431_p1, RrC6887_p2, RrC626_p2, RrC5669_p1, RrC263_p1, RrC796_p5, RrC851_p4,
RrC13540_p1, RrC1214_p1, RrC255_p5, RrC6870_p2, RrC13897_p1, RrC1985_p5, RrC3612_p2, RrC19351_p1, RrC3_p3, RrC200_p6, RrC12999_p1, RrC7834_p1, RrC2021_p6, RrC3677_p1, RrC3311_p1, RrC46375_p1, RrC16749_p1, RrC262_p2, RrC3919_p1, RrC278_p4, RrC1531_p2, RrC272_p4, RrC17832_p1, RrC3896_p5, RrC773_p1,
RrC2036_p3, RrC929_p2, RrC2978_p5, RrC3677_p2, RrC6242_p2, RrC1672_p2, RrC27218_p1, RrC146_p3, RrC19325_p1, RrC6_p7, RrC856_p4, RrC4188_p3, RrC6932_p1, RrC8172_p1, RrC893_p5, RrC25739_p1, RrC14359_p1, RrC165_p6, RrC13210_p1, RrC20371_p1, RrC974_p1, RrC28741_p1, RrC799_p8, RrC905_p4, RrC3729_p3,
RrC1211_p4, RrC3361_p2, RrC691_p2, RrC641_p4, RrC13085_p2, RrC343_p1, RrC1336_p5, RrC9350_p2, RrC745_p5, RrC2430_p1, RrC11186_p1, RrC213_p9, RrC5382_p2, RrC807_p9, RrC2638_p1, RrC14517_p1, RrC1494_p1, RrC530_p10, RrC4895_p1, RrC350_p6, RrC29751_p1, RrC660_p5, RrC780_p3, RrC7663_p1, RrC16576_p1,
RrC5084_p1, RrC12231_p3, RrC801_p5, RrC2238_p1, RrC9377_p1, RrC15626_p1, RrC27284_p1, RrC8594_p1, RrC24497_p1, RrC2569_p1, RrC856_p1, RrC2309_p3, RrC2914_p1, RrC3927_p2, RrC25878_p1, RrC5542_p2, RrC1784_p7, RrC508_p5, RrC15523_p1, RrC106_p3, RrC4584_p1, RrC583_p3, RrC5660_p1, RrC7191_p1, RrC796_p4,
RrC2567_p1, RrC4296_p3, RrC27266_p1, RrC1176_p3, RrC2929_p5, RrC14188_p1, RrC6965_p1, RrC1891_p2, RrC10453_p2, RrC8188_p3, RrC12979_p1, RrC13176_p2, RrC1308_p4, RrC706_p5, RrC520_p2, RrC8387_p1, RrC164_p4, RrC2330_p2, RrC17138_p1, RrC294_p1, RrC8522_p2, RrC245_p7, RrC378_p6, RrC23_p3, RrC1151_p4,
RrC2307_p4, RrC20547_p1, RrC3_p5, RrC10130_p1, RrC7223_p2, RrC6308_p1, RrC5140_p2, RrC13448_p1, RrC1850_p4, RrC55_p17, RrC6804_p1, RrC9350_p1, RrC7505_p1, RrC7751_p1, RrC51171_p1, RrC418_p8, RrC1145_p1, RrC39560_p1, RrC640_p4, RrC4114_p1, RrC4356_p1, RrC22150_p1, RrC6406_p2, RrC12938_p2, RrC814_p4,
RrC5912_p1, RrC2539_p1, RrC13087_p1, RrC1043_p2, RrC15_p17, RrC2053_p4, RrC9155_p1, RrC17508_p1, RrC5948_p1, RrC12026_p1, RrC2050_p1, RrC7841_p1, RrC2521_p2, RrC1978_p1, RrC3055_p2, RrC13862_p1, RrC921_p5, RrC1660_p1, RrC19712_p1, RrC381_p2, RrC5224_p1, RrC7837_p2, RrC21481_p1, RrC16525_p1, RrC2851_p2,
RrC1731_p2, RrC1778_p3, RrC14590_p1, RrC10061_p1, RrC12429_p1, RrC459_p6, RrC2732_p2, RrC7844_p1, RrC7096_p2, RrC2149_p2, RrC1789_p4, RrC10344_p1, RrC344_p2, RrC13990_p1, RrC2869_p1, RrC1744_p2, RrC423_p2, RrC7529_p3, RrC12551_p1, RrC9776_p1, RrC15_p5, RrC6741_p1, RrC28178_p1, RrC20858_p1, RrC3457_p2,
RrC4799_p4, RrC15902_p1, RrC736_p6, RrC368_p3, RrC11545_p1, RrC4414_p2, RrC6353_p3, RrC20950_p1, RrC6500_p1, RrC2910_p1, RrC4991_p1, RrC4529_p3, RrC9957_p2, RrC24925_p1, RrC808_p3, RrC22994_p1, RrC3442_p2, RrC8729_p1, RrC1357_p2, RrC2959_p3, RrC34210_p1, RrC21035_p1, RrC23_p4, RrC2029_p2, RrC20274_p1,
RrC3505_p3, RrC24218_p1, RrC1948_p4, RrC16647_p2, RrC38554_p1, RrC40926_p1, RrC3842_p1, RrC727_p2, RrC4032_p2, RrC365_p2, RrC7681_p1, RrC8324_p2, RrC1437_p6, RrC27884_p1, RrC5646_p1, RrC5057_p1, RrC2723_p4, RrC3246_p2, RrC219_p5, RrC13571_p2, RrC1822_p1, RrC7439_p2, RrC4632_p1, RrC134_p6, RrC640_p5,
RrC900_p1, RrC22400_p1, RrC2253_p1, RrC3441_p3, RrC196_p1, RrC285_p8, RrC1404_p2, RrC12327_p1, RrC2574_p3, RrC1469_p3, RrC21336_p1, RrC16884_p1, RrC13692_p1, RrC20109_p2, RrC2002_p2, RrC2095_p2, RrC42_p3, RrC7873_p1, RrC528_p4, RrC2798_p1, RrC17827_p1, RrC3479_p3, RrC4536_p1, RrC6673_p1, RrC1436_p5,
RrC5091_p3, RrC29848_p1, RrC952_p6, RrC4658_p1, RrC10266_p2, RrC7158_p2, RrC3727_p1, RrC16455_p1, RrC10414_p1, RrC4163_p3, RrC2029_p1, RrC972_p2, RrC16452_p1, RrC1300_p2, RrC6818_p1, RrC1299_p3, RrC19299_p2, RrC1250_p1, RrC16467_p1, RrC737_p2, RrC1719_p6, RrC891_p2, RrC396_p10, RrC1024_p2, RrC4_p10,
RrC4643_p1, RrC6999_p1, RrC6702_p3, RrC16375_p2, RrC2960_p1, RrC2535_p1, RrC5246_p3, RrC17113_p1, RrC1057_p6, RrC2428_p1, RrC2561_p1, RrC22014_p1, RrC824_p2, RrC181_p10, RrC1741_p1, RrC2222_p2, RrC6054_p3, RrC1859_p5, RrC725_p2, RrC2576_p1, RrC22123_p1, RrC29760_p1, RrC7978_p4, RrC1437_p4, RrC399_p1,
RrC4_p9, RrC778_p2, RrC2360_p2, RrC4767_p2, RrC8765_p1, RrC9862_p2, RrC2373_p1, RrC691_p3, RrC528_p7, RrC9401_p1, RrC4195_p2, RrC1754_p5, RrC732_p1, RrC6027_p3, RrC13217_p1, RrC41_p6, RrC641_p3, RrC9365_p2, RrC6134_p1, RrC12251_p1, RrC9613_p1, RrC2775_p1, RrC8_p9, RrC6506_p2, RrC1080_p1,
RrC7383_p1, RrC2112_p5, RrC1652_p2, RrC784_p3, RrC10920_p1, RrC873_p6, RrC2508_p1, RrC1097_p3, RrC7916_p2, RrC29477_p1, RrC1900_p3, RrC2300_p3, RrC7804_p1, RrC160_p4, RrC6316_p2, RrC1704_p1, RrC8537_p2, RrC4195_p5, RrC814_p3, RrC15565_p1, RrC9_p1, RrC8334_p1, RrC9378_p1, RrC7142_p2, RrC1233_p5,
RrC70_p6, RrC4155_p4, RrC141_p1, RrC23940_p1, RrC29754_p1, RrC2117_p6, RrC6546_p1, RrC6722_p2, RrC11249_p1, RrC310_p8, RrC23491_p1, RrC10631_p1, RrC6341_p1, RrC18420_p1, RrC9537_p1, RrC9067_p1, RrC11700_p1, RrC8465_p1, RrC39895_p1, RrC10137_p2, RrC2500_p2, RrC4924_p3, RrC1129_p5, RrC827_p2, RrC239_p2,
RrC3211_p2, RrC101_p1, RrC3302_p2, RrC7017_p1, RrC8404_p1, RrC25493_p1, RrC20325_p1, RrC17252_p1, RrC8730_p2, RrC93_p1, RrC4195_p4, RrC24831_p1, RrC26382_p1, RrC10718_p1, RrC4838_p1, RrC484_p7, RrC1013_p8, RrC5945_p2, RrC2258_p4, RrC7886_p2, RrC1338_p2, RrC16808_p1, RrC801_p6, RrC8507_p1, RrC13266_p2,
RrC5943_p1, RrC6748_p1, RrC1955_p1, RrC893_p4, RrC2474_p3, RrC17138_p2, RrC19721_p1, RrC43_p6, RrC2916_p3, RrC9055_p1, RrC5028_p1, RrC6_p2, RrC1384_p4, RrC1355_p5, RrC435_p1, RrC9231_p1, RrC14261_p1, RrC1528_p1, RrC11196_p1, RrC3973_p1, RrC11436_p1, RrC5964_p2, RrC2157_p1, RrC2753_p1, RrC45640_p1,
RrC786_p4, RrC891_p3, RrC430_p4, RrC1417_p3, RrC5703_p1, RrC4120_p2, RrC5427_p2, RrC544_p3, RrC7388_p1, RrC1981_p5, RrC1078_p3, RrC4247_p2, RrC13331_p2, RrC784_p5, RrC9957_p1, RrC9759_p4, RrC19283_p1, RrC10161_p1, RrC2911_p1, RrC786_p5, RrC2889_p2, RrC1417_p4, RrC1777_p4, RrC4763_p2, RrC13764_p2,
RrC3962_p5, RrC2200_p2, RrC5854_p4, RrC554_p7, RrC59645_p1, RrC1724_p6, RrC47807_p1, RrC6261_p2, RrC2620_p1, RrC6524_p3, RrC490_p4, RrC5546_p1, RrC7304_p2, RrC19315_p1, RrC6027_p4, RrC13065_p2, RrC6261_p1, RrC398_p5, RrC1529_p2, RrC2215_p2, RrC159_p1, RrC1850_p3, RrC3009_p3, RrC109_p12, RrC5876_p3,
RrC1357_p3, RrC13242_p1, RrC789_p8, RrC6550_p1, RrC928_p1, RrC9882_p1, RrC10008_p1, RrC1599_p4, RrC4896_p1, RrC2132_p4, RrC14023_p1, RrC9572_p3, RrC36379_p1, RrC720_p4, RrC206_p5, RrC1125_p3, RrC1752_p1, RrC941_p5, RrC742_p1, RrC5810_p1, RrC5239_p1, RrC12945_p1, RrC9382_p2, RrC6145_p1, RrC12488_p1,
RrC23945_p1, RrC26194_p1, RrC1326_p2, RrC3307_p2, RrC230_p1, RrC24157_p1, RrC30847_p1, RrC1657_p4, RrC5361_p1, RrC14814_p1, RrC14853_p1, RrC10729_p3, RrC24679_p1, RrC1105_p2, RrC4087_p1, RrC3786_p3, RrC1387_p5, RrC19286_p1, RrC8474_p1, RrC3142_p1, RrC636_p4, RrC2545_p1, RrC23096_p1, RrC25434_p1, RrC16331_p2,
RrC3982_p3, RrC82_p13, RrC3666_p4, RrC1905_p4, RrC2149_p3, RrC11109_p2
